# Various types of N-glycan biosynthesis - Thermothielavioides terrestris
KEGG pathway ttt00513
Organism: Thermothielavioides terrestris (Eukaryotes > Fungi > Ascomycetes > Sordariomycetes)
The steps and any description are KEGG's general ones. This genome's genes are matched to them by orthology.
Class: Metabolism > Glycan biosynthesis and metabolism

[N-glycan biosynthesis, high-mannose type (module M00074, partly present)]
1) (Glc)2 (GlcNAc)2 (Man)9 (Asn)1 => (Glc)1 (GlcNAc)2 (Man)9 (Asn)1. H2O + G00171 <=> D-Glucose + G00010 (R05980, EC 3.2.1.207). Catalysed by mannosyl-oligosaccharide alpha-1,3-glucosidase: THITE_2107217.
2) (Glc)1 (GlcNAc)2 (Man)9 (Asn)1 => (GlcNAc)2 (Man)9 (Asn)1. H2O + G00010 <=> D-Glucose + G00011 (R05981, EC 3.2.1.207). Catalysed by mannosyl-oligosaccharide alpha-1,3-glucosidase: THITE_2107217.
3) (GlcNAc)2 (Man)9 (Asn)1 => (GlcNAc)2 (Man)8 (Asn)1. H2O + G00011 <=> D-Mannose + G10694 (R06722, EC 3.2.1.209). Catalysed by endoplasmic reticulum Man9GlcNAc2 1,2-alpha-mannosidase: THITE_2057638, THITE_2085147.
4) (GlcNAc)2 (Man)8 (Asn)1 => (GlcNAc)2 (Man)5 (Asn)1. G10694 + 3 H2O <=> G00012 + 3 D-Mannose (R12479, EC 3.2.1.113). Catalysed by mannosyl-oligosaccharide alpha-1,2-mannosidase: THITE_2106126, THITE_2107935, THITE_2109930, THITE_2111726, THITE_2117203, THITE_2131778.
5) (GlcNAc)2 (Man)5 (Asn)1 => (GlcNAc)2 (Man)9 (Asn)1. GDP-D-mannose + G10694 <=> GDP + G01813 (R08599, EC 2.4.1.232). Catalysed by alpha 1,6-mannosyltransferase: THITE_2095073.

[Further reactions]
  (Glc)3 (GlcNAc)2 (Man)9 (PP-Dol)1 + Protein asparagine => Dolichyl diphosphate + (Glc)3 (GlcNAc)2 (Man)9 (Asn)1. Protein asparagine + G00008 <=> Dolichyl diphosphate + G00009 (R05976, EC 2.4.99.18). Catalysed by dolichyl-diphosphooligosaccharide---protein glycosyltransferase subunit 4: THITE_2123767; dolichyl-diphosphooligosaccharide---protein glycosyltransferase: THITE_2112979; dolichyl-diphosphooligosaccharide---protein glycosyltransferase subunit 1 (ribophorin I): THITE_2114037; dolichyl-diphosphooligosaccharide---protein glycosyltransferase subunit 2 (ribophorin II): THITE_2120852; dolichyl-diphosphooligosaccharide---protein glycosyltransferase subunit DAD1/OST2: THITE_2113728; dolichyl-diphosphooligosaccharide---protein glycosyltransferase subunit 3/6: THITE_2110864; dolichyl-diphosphooligosaccharide---protein glycosyltransferase subunit DDOST/WBP1: THITE_2111999.
  UDP-N-acetyl-D-glucosamine + N-Acetyl-D-glucosaminyldiphosphodolichol <=> UDP + N,N'-Chitobiosyldiphosphodolichol (R05970, EC 2.4.1.141). Catalysed by beta-1,4-N-acetylglucosaminyltransferase: THITE_2041903; beta-1,4-N-acetylglucosaminyltransferase: THITE_2059663.
  GDP-D-mannose + G00003 <=> GDP + G00004 (R05973, EC 2.4.1.132). Catalysed by alpha-1,3/alpha-1,6-mannosyltransferase: THITE_2123138.
  G00005 + GDP-D-mannose <=> G10526 + GDP (R06127, EC 2.4.1.131). Catalysed by alpha-1,2-mannosyltransferase: THITE_2124570.
  G10526 + GDP-D-mannose <=> G00006 + GDP (R06128, EC 2.4.1.131). Catalysed by alpha-1,2-mannosyltransferase: THITE_2124570.
  GDP-D-mannose + G00004 <=> GDP + G00005 (R06238, EC 2.4.1.257). Catalysed by alpha-1,3/alpha-1,6-mannosyltransferase: THITE_2123138.
  Dolichyl phosphate D-mannose + G00006 <=> Dolichyl phosphate + G10595 (R06258, EC 2.4.1.258). Catalysed by alpha-1,3-mannosyltransferase: THITE_32842.
  Dolichyl phosphate D-mannose + G10596 <=> Dolichyl phosphate + G10597 (R06260, EC 2.4.1.260). Catalysed by alpha-1,6-mannosyltransferase: THITE_21903.
  Dolichyl phosphate D-mannose + G10597 <=> Dolichyl phosphate + G00007 (R06261, EC 2.4.1.261). Catalysed by alpha-1,2-mannosyltransferase: THITE_2114524.

[Interactions and regulation (reference wiring, genes placed by orthology)]
  Key: -> activation, -| inhibition, => induced expression, =| repressed expression, --- binding, -+- dissociation, ..> indirect effect, -/- lost interaction, ... state change.
  THITE_2057638 [MAN1B]/THITE_2085147 [MAN1B] is linked to THITE_2106126 [MAN1A_C] group (THITE_2106126 [MAN1A_C], THITE_2107935 [MAN1A_C], THITE_2109930 [MAN1A_C], THITE_2111726 [MAN1A_C], THITE_2117203 [MAN1A_C], THITE_2131778 [MAN1A_C]) (relation type not given)

[Other genes on the map]
  THITE_2121506: glycosyltransferase family 62 protein [K05529; EC 2.4.1.232]
  THITE_2113397: glycosyltransferase family 34 protein [K05531; EC 2.4.1.-]
  THITE_2124500: glycosyltransferase family 34 protein [K05532; EC 2.4.1.-]
  THITE_2115116: glycosyltransferase family 62 protein [K05533; EC 2.4.1.-]
  THITE_2116225: glycosyltransferase family 71 protein [K05535; EC 2.4.1.-]
  THITE_2121574: glycoside hydrolase family 20 protein [K12373; EC 3.2.1.52]

[Modules complete in this genome]
  N-glycosylation by oligosaccharyltransferase (M00072)
